One subsystem of EMBL GEMs Rhodococcus kyotonensis KB10, a genome-scale metabolic model of Rhodococcus kyotonensis KB10: 3 reactions and 5 genes.
The model file names no subsystems; reactions are grouped by the subsystem or pathway that their identifiers have in BiGG, VMH, KEGG or MetaCyc, so a group may be only a fragment of its pathway.

1. L-alanine dehydrogenase, EC 1.4.1.1
   L-Alanine + H2O + NAD+ -> H+ + NADH + Ammonium + Pyruvate  (cytosol)
   Genes: WP_068425451.1

2. Pyridoxal-5-phosphate synthase
   Glyceraldehyde 3-phosphate + L-Glutamine + Alpha-D-Ribose 5-phosphate -> L-Glutamate + H+ + 3 H2O + Phosphate + Pyridoxal 5'-phosphate  (cytosol)
   Genes: WP_068424378.1 and WP_068424384.1

3. Ornithine transacetylase, EC 2.3.1.35
   N2-Acetyl-L-ornithine + L-Glutamate <-> N-Acetyl-L-glutamate + Ornithine  (cytosol)
   Genes: WP_068420877.1 or WP_068431992.1

Subsystem: Amino Acid Metabolism